Flagellar assembly - Xiashengella succiniciproducens
KEGG pathway alkq02040
Organism: Xiashengella succiniciproducens (Prokaryotes > Bacteria > Bacteroidota > Xiashengella)
Genes are placed on KEGG's reference pathway by orthology. The organism may not use every step.
Class: Cellular Processes > Cell motility

Genes:
* M9189_06475: sigma-70 family RNA polymerase sigma factor [K03086]
* M9189_09275: RNA polymerase sigma factor RpoD/SigA [K03086]
* rpoN (M9189_00890): RNA polymerase factor sigma-54 [K03092]
